Vesicle trafficking > post-Golgi trafficking > clathrin coated vesicle (CCV) machinery > clathrin triskelion structure > light chain
Lonicera japonica, MapMan bin assignment (PLAZA 5.0)

Identifier: 22.3.1.1.2
Parent bin: Vesicle trafficking > post-Golgi trafficking > clathrin coated vesicle (CCV) machinery > clathrin triskelion structure

Genes assigned to this bin (5):
Lj1A1207G80, Lj1A726G40, Lj3A954T70, Lj8A113T50, Lj8C68T16
